Pathway: Propanoate metabolism - Kitasatospora setae
KEGG pathway ksk00640
Organism: Kitasatospora setae (Prokaryotes > Bacteria > Actinomycetota > Kitasatospora)
Derived from the reference map by orthology, which does not show that the pathway is active here.
Class: Metabolism > Carbohydrate metabolism

Propanoyl-CoA metabolism, propanoyl-CoA => succinyl-CoA (module M00741, partly present):
1) Propanoyl-CoA => (S)-Methylmalonyl-CoA. ATP + Propanoyl-CoA + HCO3- <=> ADP + Orthophosphate + (S)-Methylmalonyl-CoA (R01859, EC 6.4.1.3). Catalysed by propionyl-CoA carboxylase alpha subunit: KSE_72300; acetyl-CoA/propionyl-CoA/long-chain acyl-CoA carboxylase, biotin carboxylase, biotin carboxyl carrier protein: KSE_29850; propionyl-CoA/long-chain acyl-CoA carboxylase carboxyl transferase subunit: pccB (KSE_29780); acyl-CoA carboxylase epsilon subunit: KSE_29790.
2) (S)-Methylmalonyl-CoA <=> (R)-Methylmalonyl-CoA. (R)-Methylmalonyl-CoA <=> (S)-Methylmalonyl-CoA (R02765, EC 5.1.99.1). Catalysed by methylmalonyl-CoA/ethylmalonyl-CoA epimerase: KSE_50370.
3) (R)-Methylmalonyl-CoA <=> Succinyl-CoA (R00833, EC 5.4.99.2). Catalysed by methylmalonyl-CoA mutase, N-terminal domain: KSE_30350.

Further reactions:
* Propanoyl-CoA <=> Propenoyl-CoA. Propanoyl-CoA + Oxygen <=> Propenoyl-CoA + Hydrogen peroxide (R12356, EC 1.3.3.6). Catalysed by acyl-CoA oxidase: KSE_12570, KSE_58080, KSE_73310.
* Propenoyl-CoA <=> 3-Hydroxypropionyl-CoA. 3-Hydroxypropionyl-CoA <=> Propenoyl-CoA + H2O (R03045, EC 4.2.1.17). Catalysed by enoyl-CoA hydratase: KSE_61760; 3-hydroxyacyl-CoA dehydrogenase / enoyl-CoA hydratase / 3-hydroxybutyryl-CoA epimerase: KSE_18890.
* 3-Oxopropanoate => Acetyl-CoA. 3-Oxopropanoate + CoA + NAD+ <=> Acetyl-CoA + CO2 + NADH + H+ (R00705, EC 1.2.1.18, 1.2.1.27). Catalysed by malonate-semialdehyde dehydrogenase (acetylating) / methylmalonate-semialdehyde dehydrogenase: mmsA (KSE_52750).
* 3-Oxopropanoate => Acetyl-CoA. 3-Oxopropanoate + CoA + NADP+ <=> Acetyl-CoA + CO2 + NADPH + H+ (R00706, EC 1.2.1.18). Catalysed by malonate-semialdehyde dehydrogenase (acetylating) / methylmalonate-semialdehyde dehydrogenase: mmsA.
* (Z)-But-2-ene-1,2,3-tricarboxylate <=> (2S,3R)-3-Hydroxybutane-1,2,3-tricarboxylate. (2S,3R)-3-Hydroxybutane-1,2,3-tricarboxylate <=> (Z)-But-2-ene-1,2,3-tricarboxylate + H2O (R04425, EC 4.2.1.99). Catalysed by aconitate hydratase A / 2-methylisocitrate dehydratase: acnA (KSE_26430).
* Propanoyl-CoA <=> Propionyladenylate. Propionyladenylate + CoA <=> AMP + Propanoyl-CoA (R00926, EC 6.2.1.1). Catalysed by acetyl-CoA synthetase: acsA (KSE_35980), KSE_65420.
* Propionyladenylate <=> Propanoate. ATP + Propanoate <=> Diphosphate + Propionyladenylate (R01354, EC 6.2.1.1). Catalysed by acetyl-CoA synthetase: acsA, KSE_65420.
* Propanoyl phosphate <=> Propanoyl-CoA. Propanoyl-CoA + Orthophosphate <=> Propanoyl phosphate + CoA (R00921, EC 2.3.1.8). Catalysed by phosphate acetyltransferase: pta (KSE_50640).
* 2-Oxobutanoate <=> Propanoyl-CoA. 2-Oxobutanoate + CoA <=> Propanoyl-CoA + Formate (R06987, EC 2.3.1.54). Catalysed by formate C-acetyltransferase: pflB (KSE_27690).
* Thiamin diphosphate + 2-Oxobutanoate => 2-(alpha-Hydroxypropyl)thiamine diphosphate. 2-Oxobutanoate + Thiamin diphosphate <=> 2-(alpha-Hydroxypropyl)thiamine diphosphate + CO2 (R10996, EC 1.2.4.4). Catalysed by 2-oxoisovalerate dehydrogenase E1 component subunit alpha: bkdF (KSE_38670), bkdA (KSE_39710); 2-oxoisovalerate dehydrogenase E1 component subunit beta: bkdG (KSE_38660), bkdB (KSE_39720).
* 2-(alpha-Hydroxypropyl)thiamine diphosphate + Enzyme N6-(lipoyl)lysine <=> Enzyme N6-(S-propyldihydrolipoyl)lysine + Thiamin diphosphate (R10997, EC 1.2.4.4). Catalysed by 2-oxoisovalerate dehydrogenase E1 component subunit alpha: bkdF, bkdA; 2-oxoisovalerate dehydrogenase E1 component subunit beta: bkdG, bkdB.
* Enzyme N6-(S-propyldihydrolipoyl)lysine => Enzyme N6-(dihydrolipoyl)lysine + Propanoyl-CoA. Propanoyl-CoA + Enzyme N6-(dihydrolipoyl)lysine <=> CoA + Enzyme N6-(S-propyldihydrolipoyl)lysine (R10998, EC 2.3.1.168). Catalysed by 2-oxoisovalerate dehydrogenase E2 component (dihydrolipoyl transacylase): bkdH (KSE_38650), bkdC (KSE_39730).
* Enzyme N6-(dihydrolipoyl)lysine => Enzyme N6-(lipoyl)lysine. Enzyme N6-(dihydrolipoyl)lysine + NAD+ <=> Enzyme N6-(lipoyl)lysine + NADH + H+ (R07618, EC 1.8.1.4). Catalysed by dihydrolipoyl dehydrogenase: lpd1 (KSE_22160), lpd2 (KSE_61140).
* Propanoate <=> Propanoyl phosphate. ATP + Propanoate <=> ADP + Propanoyl phosphate (R01353, EC 2.7.2.1). Catalysed by acetate kinase: ackA (KSE_50630).
* beta-Alanine <=> 3-Oxopropanoate. beta-Alanine + 2-Oxoglutarate <=> 3-Oxopropanoate + L-Glutamate (R00908, EC 2.6.1.19). Catalysed by 4-aminobutyrate aminotransferase / (S)-3-amino-2-methylpropionate transaminase / 5-aminovalerate transaminase: gabT (KSE_52930).
* Acetyl-CoA => Malonyl-CoA. ATP + Acetyl-CoA + HCO3- <=> ADP + Orthophosphate + Malonyl-CoA (R00742, EC 6.4.1.2). Catalysed by acetyl-CoA carboxylase, biotin carboxylase subunit: KSE_72510; acetyl-CoA carboxylase biotin carboxyl carrier protein: KSE_72500; acetyl-CoA/propionyl-CoA/long-chain acyl-CoA carboxylase, biotin carboxylase, biotin carboxyl carrier protein: KSE_29850.
* (S)-Methylmalonate semialdehyde => Propanoyl-CoA. (S)-Methylmalonate semialdehyde + CoA + NAD+ <=> Propanoyl-CoA + CO2 + NADH + H+ (R00935, EC 1.2.1.27). Catalysed by malonate-semialdehyde dehydrogenase (acetylating) / methylmalonate-semialdehyde dehydrogenase: mmsA.
* Succinate <=> Succinyl-CoA. ATP + Succinate + CoA <=> ADP + Orthophosphate + Succinyl-CoA (R00405, EC 6.2.1.5). Catalysed by succinyl-CoA synthetase alpha subunit: sucD (KSE_30750); succinyl-CoA synthetase beta subunit: sucC (KSE_30760).
